Riboflavin/FAD biosynthesis in Parasaccharibacter apium G7 7 3c

Genome GCF_002079945.1 (Alphaproteobacteria); 8 of 12 orthologous groups present.

- ribA, GTP cyclohydrolase II (COG0807; EC 3.5.4.25): B6V90_RS00310 (WP_156878863.1, 414 aa)
- ArfB, 2-amino-5-formylamino-6-ribosylaminopyrimidin-4-one 5'-monophosphate deformylase (COG1402; EC 3.5.1.102): B6V90_RS00115 (WP_156878862.1, 262 aa)
- RibD1, Diaminohydroxyphosphoribosylaminopyrimidine deaminase (COG0117; EC 3.5.4.26): B6V90_RS00320 (WP_232317248.1, 353 aa)
- RibD2, 5-amino-6-(5-phosphoribosylamino)uracil reductase (COG1985; EC 1.1.1.193): B6V90_RS00320 (WP_232317248.1, 353 aa)
- RibB, 3,4-dihydroxy-2-butanone 4-phosphate synthase (COG0108; EC 4.1.99.12): B6V90_RS00310 (WP_156878863.1, 414 aa)
- RibE, 6,7-dimethyl-8-ribityllumazine synthase (COG0054; EC 2.5.1.78): B6V90_RS00305 (WP_043559053.1, 156 aa)
- RibC, Riboflavin synthase (COG0307; EC 2.5.1.9): B6V90_RS00315 (WP_081562410.1, 216 aa)
- RibF1, FAD synthase (COG0196; EC 2.7.7.2): B6V90_RS04985 (WP_081562909.1, 310 aa)
Not found in this genome: gch3 (COG2429), RibCA (COG1731), RifK (COG1339), RibL (COG0615)
